Organism: Desulfofundulus thermosubterraneus DSM 16057. Proteins placed by automatic annotation (unreviewed entries).

Sub-pathway: FAD from FMN
Step 1 of 1: FAD synthase (EC 2.7.7.2); riboflavin kinase (EC 2.7.1.26). Genes: SAMN02745219_00311 (A0A1M6B508)
  FMN + ATP + H(+) = FAD + diphosphate [RHEA:17237]
  riboflavin + ATP = FMN + ADP + H(+) [RHEA:14357]

Pathway: FAD biosynthesis (cofactor biosynthesis) in Desulfofundulus thermosubterraneus DSM 16057.
